AGORA2 Peptoniphilus duerdenii ATCC BAA 1640: Vitamin B12 metabolism
Organism: Peptoniphilus duerdenii ATCC BAA 1640
5 reactions.
Reactions are grouped by the subsystem they have in other AGORA2 strains.

1. Cobinamide adenyltransferase, EC 2.5.1.17
   ATP + Cobinamide + H+ <-> Adenosyl cobinamide + triphosphate(5-)  (cytoplasm)

2. Adenosyl cobinamide kinase, EC 2.7.1.156
   Adenosyl cobinamide + ATP -> Adenosyl cobinamide phosphate + ADP + H+  (cytoplasm)

3. Adenosyl cobinamide phosphate guanyltransferase, EC 2.7.1.156
   Adenosyl cobinamide phosphate + GTP + H+ -> Adenosine-GDP-cobinamide + Diphosphate  (cytoplasm)

4. Adenosylcobalamin 5-phosphate synthase, EC 3.1.3.73
   Adenosine-GDP-cobinamide + N1-(alpha-D-ribosyl)-5,6-dimethylbenzimidazole -> Adenosylcobalamin + GMP + H+  (cytoplasm)

5. alpha-ribazole 5-phosphate phosphatase, EC 3.1.3.-
   N1-(5-Phospho-alpha-D-ribosyl)-5,6-dimethylbenzimidazole + H2O -> phosphate + N1-(alpha-D-ribosyl)-5,6-dimethylbenzimidazole  (cytoplasm)